MapMan bin: Lipid metabolism > fatty acid metabolism > fatty acid degradation > glyoxylate cycle > citrate synthase
Species: Arabidopsis thaliana
Database: MapMan bin assignment (MapMan store resource 532)
Identifier: 5.1.9.6.1
Parent bin: Lipid metabolism > fatty acid metabolism > fatty acid degradation > glyoxylate cycle

Genes assigned to this bin (3):
- CSY2 (citrate synthase 2)
- CSY1 (citrate synthase 1)
- CSY3 (citrate synthase 3)
